EMBL GEMs Enterococcus malodoratus ATCC 43197: Pyrimidine metabolism
Organism: Enterococcus malodoratus ATCC 43197
4 reactions and 3 genes.
The model file names no subsystems; reactions are grouped by the subsystem or pathway that their identifiers have in BiGG, VMH, KEGG or MetaCyc, so a group may be only a fragment of its pathway.

1. DCMP deaminase, EC 3.5.4.12
   DCMP + H+ + H2O <-> DUMP + Ammonium  (cytosol)
   Genes: PGP85_RS05140

2. Pyrimidine-nucleoside phosphorylase (cytosine), EC 2.4.2.2
   Cytosine + Alpha-D-Ribose 1-phosphate -> Cytidine + Phosphate  (cytosol)
   Genes: WP_010741210.1

3. ITP:cytidine 5'-phosphotransferase, EC 2.7.1.48
   Cytidine + ITP -> CMP + H+ + IDP  (cytosol)
   Genes: WP_010742741.1

4. Uridine kinase (ITP:Uridine), EC 2.7.1.48
   ITP + Uridine -> H+ + IDP + UMP  (cytosol)
   Genes: WP_010742741.1

Genes: PGP85_RS05140, WP_010742741.1, WP_010741210.1